Pathway: Folate biosynthesis - Barnesiella viscericola
KEGG pathway bvs00790
Organism: Barnesiella viscericola (Prokaryotes > Bacteria > Bacteroidota > Barnesiella)
Derived from the reference map by orthology, which does not show that the pathway is active here.
Class: Metabolism > Metabolism of cofactors and vitamins

[Tetrahydrofolate biosynthesis, GTP => THF (module M00126, complete in this genome)]
1) GTP => Formamidopyrimidine nucleoside triphosphate. GTP + H2O <=> Formamidopyrimidine nucleoside triphosphate (R00428, EC 3.5.4.16). Catalysed by GTP cyclohydrolase IA: BARVI_03335.
2) Formamidopyrimidine nucleoside triphosphate => 2,5-Diaminopyrimidine nucleoside triphosphate. Formamidopyrimidine nucleoside triphosphate + H2O <=> 2,5-Diaminopyrimidine nucleoside triphosphate + Formate (R05046, EC 3.5.4.16). Catalysed by GTP cyclohydrolase IA: BARVI_03335.
3) 2,5-Diaminopyrimidine nucleoside triphosphate <=> 2,5-Diamino-6-(5'-triphosphoryl-3',4'-trihydroxy-2'-oxopentyl)-amino-4-oxopyrimidine (R05048, EC 3.5.4.16). Catalysed by GTP cyclohydrolase IA: BARVI_03335.
4) 2,5-Diamino-6-(5'-triphosphoryl-3',4'-trihydroxy-2'-oxopentyl)-amino-4-oxopyrimidine => 7,8-Dihydroneopterin 3'-triphosphate. 7,8-Dihydroneopterin 3'-triphosphate + H2O <=> 2,5-Diamino-6-(5'-triphosphoryl-3',4'-trihydroxy-2'-oxopentyl)-amino-4-oxopyrimidine (R04639, EC 3.5.4.16). Catalysed by GTP cyclohydrolase IA: BARVI_03335.
5) 7,8-Dihydroneopterin 3'-triphosphate => Dihydroneopterin phosphate. Reaction R04638. No gene is listed for this step.
6) Dihydroneopterin phosphate => 7,8-Dihydroneopterin. Reaction R04621. No gene is listed for this step.
- Alternative to steps 5-6: 7,8-Dihydroneopterin 3'-triphosphate => 7,8-Dihydroneopterin. 7,8-Dihydroneopterin 3'-triphosphate + 3 H2O <=> 7,8-Dihydroneopterin + 3 Orthophosphate (R04620, EC 3.1.3.1). Catalysed by alkaline phosphatase: BARVI_09245.
7) 7,8-Dihydroneopterin => 6-(Hydroxymethyl)-7,8-dihydropterin. 7,8-Dihydroneopterin <=> Glycolaldehyde + 6-(Hydroxymethyl)-7,8-dihydropterin (R03504, EC 4.1.2.25). Catalysed by 7,8-dihydroneopterin aldolase/epimerase/oxygenase: BARVI_09275.
8) 6-(Hydroxymethyl)-7,8-dihydropterin => 6-Hydroxymethyl-7,8-dihydropterin diphosphate. ATP + 6-(Hydroxymethyl)-7,8-dihydropterin <=> AMP + 6-Hydroxymethyl-7,8-dihydropterin diphosphate (R03503, EC 2.7.6.3). Catalysed by 2-amino-4-hydroxy-6-hydroxymethyldihydropteridine diphosphokinase: BARVI_07915, BARVI_11575.
9) From the product of step 7: 6-(Hydroxymethyl)-7,8-dihydropterin => Dihydropteroate. 6-(Hydroxymethyl)-7,8-dihydropterin + 4-Aminobenzoate <=> Dihydropteroate + H2O (R03066, EC 2.5.1.15). Catalysed by dihydropteroate synthase: BARVI_05405.
10) From the product of step 8: 6-Hydroxymethyl-7,8-dihydropterin diphosphate => Dihydropteroate. 6-Hydroxymethyl-7,8-dihydropterin diphosphate + 4-Aminobenzoate <=> Diphosphate + Dihydropteroate (R03067, EC 2.5.1.15). Catalysed by dihydropteroate synthase: BARVI_05405.
11) Dihydropteroate => Dihydrofolate. ATP + Dihydropteroate + L-Glutamate <=> ADP + Orthophosphate + Dihydrofolate (R02237, EC 6.3.2.12, 6.3.2.17). Catalysed by dihydrofolate synthase / folylpolyglutamate synthase: BARVI_00585.
12) Dihydrofolate <=> Tetrahydrofolate. Tetrahydrofolate + NAD+ <=> Dihydrofolate + NADH + H+ (R00936, EC 1.5.1.3). Catalysed by dihydrofolate reductase: BARVI_08550. Alternatively: Tetrahydrofolate + NADP+ <=> Dihydrofolate + NADPH + H+ (R00939, EC 1.5.1.3). Catalysed by dihydrofolate reductase: BARVI_08550.

[PreQ1 biosynthesis, GTP => 7-Aminomethyl-7-deazaguanine (module M00988, complete in this genome)]
1) GTP => Formamidopyrimidine nucleoside triphosphate. Reaction R00428 (BARVI_03335), as in step 1 of module M00126.
2) Formamidopyrimidine nucleoside triphosphate => 2,5-Diaminopyrimidine nucleoside triphosphate. Reaction R05046 (BARVI_03335), as in step 2 of module M00126.
3) 2,5-Diaminopyrimidine nucleoside triphosphate => 2,5-Diamino-6-(5'-triphosphoryl-3',4'-trihydroxy-2'-oxopentyl)-amino-4-oxopyrimidine. Reaction R05048 (BARVI_03335), as in step 3 of module M00126.
4) 2,5-Diamino-6-(5'-triphosphoryl-3',4'-trihydroxy-2'-oxopentyl)-amino-4-oxopyrimidine => 7,8-Dihydroneopterin 3'-triphosphate. Reaction R04639 (BARVI_03335), as in step 4 of module M00126.
5) 7,8-Dihydroneopterin 3'-triphosphate => 6-Carboxy-5,6,7,8-tetrahydropterin. 7,8-Dihydroneopterin 3'-triphosphate + H2O <=> 6-Carboxy-5,6,7,8-tetrahydropterin + Acetaldehyde + Triphosphate (R09959, EC 4.1.2.50). Catalysed by 6-pyruvoyltetrahydropterin/6-carboxytetrahydropterin synthase: BARVI_00615.
6) 6-Carboxy-5,6,7,8-tetrahydropterin => 7-Carboxy-7-carbaguanine. 6-Carboxy-5,6,7,8-tetrahydropterin <=> 7-Carboxy-7-carbaguanine + Ammonia (R10002, EC 4.3.99.3). Catalysed by 7-carboxy-7-deazaguanine synthase: BARVI_00620.
7) 7-Carboxy-7-carbaguanine => 7-Cyano-7-carbaguanine. 2 ATP + Ammonia + 7-Carboxy-7-carbaguanine <=> 2 AMP + 2 Diphosphate + 7-Cyano-7-carbaguanine (R09978, EC 6.3.4.20). Catalysed by 7-cyano-7-deazaguanine synthase: BARVI_00610.
8) 7-Cyano-7-carbaguanine => 7-Aminomethyl-7-carbaguanine. 7-Aminomethyl-7-carbaguanine + 2 NADP+ <=> 7-Cyano-7-carbaguanine + 2 NADPH + 2 H+ (R07605, EC 1.7.1.13). Catalysed by 7-cyano-7-deazaguanine reductase: BARVI_05325.

[Further reactions]
- GTP => 2,5-Diamino-6-(5-phospho-D-ribosylamino)pyrimidin-4(3H)-one. GTP + 4 H2O <=> Formate + 2,5-Diamino-6-(5-phospho-D-ribosylamino)pyrimidin-4(3H)-one + 2 Orthophosphate (R00425, EC 3.5.4.25). Catalysed by 3,4-dihydroxy 2-butanone 4-phosphate synthase / GTP cyclohydrolase II: BARVI_10055.
- 7,8-Dihydroneopterin 3'-triphosphate => 6-Pyruvoyltetrahydropterin. 7,8-Dihydroneopterin 3'-triphosphate <=> 6-Pyruvoyltetrahydropterin + Triphosphate (R04286, EC 4.2.3.12). Catalysed by 6-pyruvoyltetrahydropterin/6-carboxytetrahydropterin synthase: BARVI_00615.
- 7,8-Dihydroneopterin => 7,8-Dihydroxanthopterin. 7,8-Dihydroneopterin + Oxygen <=> 7,8-Dihydroxanthopterin + Formate + Glycolaldehyde (R11037, EC 1.13.11.81). Catalysed by 7,8-dihydroneopterin aldolase/epimerase/oxygenase: BARVI_09275.
- 7,8-Dihydroneopterin <=> 7,8-Dihydromonapterin (R11073, EC 5.1.99.8). Catalysed by 7,8-dihydroneopterin aldolase/epimerase/oxygenase: BARVI_09275.
- Dihydrofolate <=> Folate. Dihydrofolate + NAD+ <=> Folate + NADH + H+ (R02235, EC 1.5.1.3). Catalysed by dihydrofolate reductase: BARVI_08550.
- Folate => Tetrahydrofolate. Tetrahydrofolate + 2 NAD+ <=> Folate + 2 NADH + 2 H+ (R00937, EC 1.5.1.3). Catalysed by dihydrofolate reductase: BARVI_08550.
- Tetrahydrofolate <=> THF-L-glutamate. ATP + Tetrahydrofolate + L-Glutamate <=> ADP + Orthophosphate + THF-L-glutamate (R00942, EC 6.3.2.17). Catalysed by dihydrofolate synthase / folylpolyglutamate synthase: BARVI_00585.
- Folate => Tetrahydrofolate. Tetrahydrofolate + 2 NADP+ <=> Folate + 2 NADPH + 2 H+ (R00940, EC 1.5.1.3). Catalysed by dihydrofolate reductase: BARVI_08550.
- Dihydrofolate <=> Folate. Dihydrofolate + NADP+ <=> Folate + NADPH + H+ (R02236, EC 1.5.1.3). Catalysed by dihydrofolate reductase: BARVI_08550.
- 7,8-Dihydrobiopterin => Tetrahydrobiopterin. Tetrahydrobiopterin + NADP+ <=> 7,8-Dihydrobiopterin + NADPH + H+ (R11765, EC 1.5.1.3). Catalysed by dihydrofolate reductase: BARVI_08550.
- THF-polyglutamate <=> THF-polyglutamate. ATP + THF-polyglutamate(n) + L-Glutamate <=> ADP + Orthophosphate + THF-polyglutamate(n+1) (R04241, EC 6.3.2.17). Catalysed by dihydrofolate synthase / folylpolyglutamate synthase: BARVI_00585.

[Compounds on the reference map, across all species]
GTP; Tetrahydrofolate; 5-Phospho-alpha-D-ribose 1-diphosphate; 4-Hydroxybenzoate; Chorismate; Glycolaldehyde; Dihydrobiopterin; Tetrahydrobiopterin; Dihydrofolate; Folate; 4-Aminobenzoate; Sepiapterin; Dihydropteroate; 5,6,7,8-Tetrahydromethanopterin; 6-(Hydroxymethyl)-7,8-dihydropterin; 2,5-Diamino-6-(5-phospho-D-ribosylamino)pyrimidin-4(3H)-one; Pyrimidodiazepine; 7,8-Dihydrobiopterin; THF-polyglutamate; 6-Pyruvoyltetrahydropterin; 6-Lactoyl-5,6,7,8-tetrahydropterin; 6-Hydroxymethyl-7,8-dihydropterin diphosphate; 7,8-Dihydroneopterin; 7,8-Dihydroneopterin 3'-triphosphate; Formamidopyrimidine nucleoside triphosphate; 2,5-Diaminopyrimidine nucleoside triphosphate; Molybdopterin; Dihydroneopterin phosphate; Neopterin; 7,8-Dihydromethanopterin; 2,5-Diamino-6-(5'-triphosphoryl-3',4'-trihydroxy-2'-oxopentyl)-amino-4-oxopyrimidine; Biopterin; THF-L-glutamate; 4-Amino-4-deoxychorismate; 4a-Hydroxytetrahydrobiopterin; 7-Cyano-7-carbaguanine; 7-Aminomethyl-7-carbaguanine; Molybdoenzyme molybdenum cofactor; Precursor Z; Tetrahydrosarcinapterin; Adenylated molybdopterin; Guanylyl molybdenum cofactor; 6-Carboxy-5,6,7,8-tetrahydropterin; 7-Carboxy-7-carbaguanine; L-threo-Tetrahydrobiopterin; 4-(beta-D-Ribofuranosyl)aniline 5'-phosphate; N-[(7,8-Dihydropterin-6-yl)methyl]-4-(beta-D-ribofuranosyl)aniline 5'-phosphate; 7,8-Dihydroneopterin 2'-phosphate; 7,8-Dihydroneopterin 2',3'-cyclic phosphate; 5,6,7,8-Tetrahydromonapterin; 7,8-Dihydromonapterin; 7,8-Dihydroxanthopterin; 7,8-Dihydromonapterin 3'-triphosphate; 4-(beta-D-Ribofuranosyl)phenol 5'-phosphate; (8S)-3',8-Cyclo-7,8-dihydroguanosine 5'-triphosphate; Cytidylyl molybdenum cofactor; Thio-molybdenum cofactor; 6-(1'-Hydroxy-2'-oxopropyl)-tetrahydropterin

[Modules complete in this genome]
- Tetrahydrofolate biosynthesis, GTP => THF (M00126)
- PreQ1 biosynthesis, GTP => 7-Aminomethyl-7-deazaguanine (M00988)

[Related pathways]
- Purine metabolism; Benzoate degradation; Phenylalanine, tyrosine and tryptophan biosynthesis; One carbon pool by folate; Methane metabolism
